MapMan bin: Lipid metabolism > glycerolipid biosynthesis > phosphatidylserine > base-exchange pathway
Species: Phyllostachys edulis
Database: MapMan bin assignment (PLAZA 5.0)
Identifier: 5.2.6.1
Parent bin: Lipid metabolism > glycerolipid biosynthesis > phosphatidylserine
Child terms with annotated genes: Lipid metabolism > glycerolipid biosynthesis > phosphatidylserine > base-exchange pathway > base-exchange-type phosphatidylserine synthase (6)

Lipid metabolism > glycerolipid biosynthesis > phosphatidylserine > base-exchange pathway > base-exchange-type phosphatidylserine synthase (6):
- PH02Gene01418
- PH02Gene18412
- PH02Gene20041
- PH02Gene20691
- PH02Gene35013
- PH02Gene38570
